AGORA2 Aeromonas veronii AVNIH1: Beta-alanine metabolism
Organism: Aeromonas veronii AVNIH1
4 reactions and 6 genes.

1. Aminobutyraldehyde Dehydrogenase, EC 1.2.1.-, 1.2.1.19, 1.2.1.3
   4-Aminobutanal + H2O + NAD+ -> 4-Aminobutanoate + 2 H+ + NADH  (cytosol)
   Genes: (Aeromonas_veronii_AVNIH1__.RAST.CDS.2380 or Aeromonas_veronii_AVNIH1__.RAST.CDS.4005 or Aeromonas_veronii_AVNIH1__.RAST.CDS.1427) or Aeromonas_veronii_AVNIH1__.RAST.CDS.61
   Rhea 19108; KEGG R02549; MetaNetX MNXR95191

2. 4-Aminobutyraldehyde:nad[c]+ oxidoreductase, EC 1.2.1.3
   4-Aminobutanal + H2O + NADP+ <-> 4-Aminobutanoate + 2 H+ + NADPH  (cytosol)
   Genes: Aeromonas_veronii_AVNIH1__.RAST.CDS.2380 or Aeromonas_veronii_AVNIH1__.RAST.CDS.1427 or Aeromonas_veronii_AVNIH1__.RAST.CDS.4005
   MetaNetX MNXR14923

3. Beta-Aminopropion Aldehyde:NAD+ Oxidoreductase
   beta-Aminopropion aldehyde + H2O + NAD+ -> beta-alanine + 2 H+ + NADH  (cytosol)
   Genes: Aeromonas_veronii_AVNIH1__.RAST.CDS.4005 or Aeromonas_veronii_AVNIH1__.RAST.CDS.1427 or Aeromonas_veronii_AVNIH1__.RAST.CDS.2380
   MetaNetX MNXR95891

4. B-alanine-pyruvate aminotransferase, EC 2.6.1.18
   beta-alanine + Pyruvate <-> L-alanine + 3-oxopropanoate  (cytosol)
   Genes: Aeromonas_veronii_AVNIH1__.RAST.CDS.2737 or Aeromonas_veronii_AVNIH1__.RAST.CDS.2378
   MetaNetX MNXR738